RNA biosynthesis > transcriptional regulation > C2C2 transcription factor superfamily > transcription factor (YABBY)
Vanilla planifolia, MapMan bin assignment (PLAZA 5.0)

Identifier: 15.5.1.4
Parent bin: RNA biosynthesis > transcriptional regulation > C2C2 transcription factor superfamily

Genes assigned to this bin (9):
HPP92_025586, HPP92_026329, HPP92_001304, HPP92_025572, HPP92_014471, HPP92_007843, HPP92_021255, HPP92_012156, HPP92_014475
